# Phytohormone action > strigolactone > biosynthesis > carotenoid cleavage dioxygenase (CCD7)

Organism: Acer truncatum
Source: MapMan bin assignment (PLAZA 5.0)

Genes assigned to this bin (3):
- Atru.chr3.878
- Atru.chr3.879
- Atru.chr3.880

Identifier: 11.9.1.2
Parent bin: Phytohormone action > strigolactone > biosynthesis
